# Nucleotide excision repair - Streptomyces collinus
KEGG pathway sci03420
Organism: Streptomyces collinus (Prokaryotes > Bacteria > Actinomycetota > Streptomyces)
The steps and any description are KEGG's general ones. This genome's genes are matched to them by orthology.
Only part of this genome's gene assignments is listed here.
Class: Genetic Information Processing > Replication and repair

[Genes]
- ligA (B446_25775): NAD-dependent DNA ligase LigA [K01972; EC 6.5.1.2]
- B446_10445: DNA polymerase I [K02335; EC 2.7.7.7]
- B446_22520: ATP-dependent DNA helicase II [K03657; EC 5.6.2.4]
- B446_24415: ATP-dependent DNA helicase [K03657; EC 5.6.2.4]
- B446_24435: ATP-dependent DNA helicase [K03657; EC 5.6.2.4]
- uvrA (B446_10185): excinuclease ABC subunit A [K03701]
- B446_31550: excinuclease ABC subunit A [K03701]
- B446_31965: excinuclease ABC subunit A [K03701]
- B446_10245: excinuclease ABC subunit B [K03702]
- uvrC (B446_10160): excinuclease ABC subunit C [K03703]
- B446_16135: transcriptional-repair coupling factor [K03723; EC 5.6.2.4]
- B446_17385: ATP-dependent DNA helicase [K10843; EC 5.6.2.4]
